A KEGG organism pathway
Organism: Leisingera aquaemixtae (Prokaryotes > Bacteria > Alphaproteobacteria > Leisingera)
Projected from a reference pathway through KEGG orthologs, so not all of it need apply to this organism.

[Interactions and regulation (reference wiring, genes placed by orthology)]
  Orthophosphate is linked to the complex of R2C4_08625 [pstB] + pstA + pstC + R2C4_17830 [pstS]/R2C4_08610 [pstS] (relation type not given).
  Tungstate is linked to the complex of R2C4_14890 [tupC] + R2C4_14895 [tupB] + R2C4_14885 [tupA] (relation type not given).
  Nitrate/Nitrite/Cyanate is linked to the complex of R2C4_20055 [nrtC] + R2C4_20050 [nrtB] + R2C4_20045 [nrtA] (relation type not given).
  Orthophosphoric monoester is linked to the complex of phnC/R2C4_01015 [phnC] + phnE + phnD/R2C4_01010 [phnD] (relation type not given).
  Capsular polysaccharide is linked to the complex of R2C4_12220 [kpsT] + R2C4_12225 [kpsE] (relation type not given).
  Taurine is linked to the complex of R2C4_03550 [tauB] + R2C4_03555 [tauC] + R2C4_03545 [tauA] (relation type not given).
  L-Glutamate/L-Aspartate is linked to the complex of R2C4_20030 [gltL] + R2C4_20020 [gltJ] + R2C4_20025 [gltK] + R2C4_20015 [gltI] (relation type not given).
  Spermidine/Putrescine is linked to the complex of R2C4_03570 [potA] + R2C4_03575 [potB] + R2C4_03580 [potC] + R2C4_03565 [potD] (relation type not given).
  Thiamine is linked to the complex of R2C4_18555 [thiQ] + R2C4_18550 [thiP] + R2C4_18545 [thiB] (relation type not given).
  Fe3+ is linked to the complex of R2C4_06380 [afuC] + R2C4_16985 [afuB] + R2C4_16975 [afuA]/R2C4_02135 [afuA] (relation type not given).
  Molybdate is linked to the complex of modC + modB + modA (relation type not given).
  L-Amino acid is linked to the complex of R2C4_15815 [aapP] + R2C4_15820 [aapM] + R2C4_15825 [aapQ] + R2C4_15830 [aapJ] (relation type not given).
  Lipoprotein is linked to the complex of R2C4_11155 [lolD] + R2C4_11160 [lolC_E_F] (relation type not given).
  Putrescine is linked to the complex of R2C4_17515 [potI]/R2C4_20480 [potI] + R2C4_17505 [potG]/R2C4_20470 [potG] + R2C4_17500 [potF] group (R2C4_17500 [potF], R2C4_02995 [potF], R2C4_20465 [potF], R2C4_00805 [potF]) + R2C4_17510 [potH]/R2C4_20475 [potH] (relation type not given).
  S-Methyl-L-cysteine is linked to the complex of R2C4_16780 [yxeO] + R2C4_16785 [yxeN] + R2C4_16790 [yxeM] (relation type not given).
  Lipopolysaccharide is linked to the complex of lptB + lptG + lptF (relation type not given).
  Heme is linked to the complex of ccmA + ccmB + R2C4_09770 [ccmC] (relation type not given).
  Maltose/Maltodextrin is linked to ugpC (relation type not given).
  Betaine/Choline/L-Proline is linked to the complex of R2C4_19935 [proV]/R2C4_05605 [proV] + R2C4_19930 [proW]/R2C4_05610 [proW] + R2C4_19940 [proX]/R2C4_05595 [proX]/R2C4_05600 [proX] (relation type not given).
  Galactose oligosaccharide/Cyclomaltodextrin/Maltodextrin is linked to ugpC (relation type not given).
  L-Valine/L-Leucine/L-Isoleucine is linked to the complex of R2C4_19695 [livF] group (R2C4_19695 [livF], R2C4_03405 [livF], R2C4_00465 [livF], R2C4_08555 [livF], R2C4_16995 [livF], R2C4_10215 [livF]) + R2C4_19690 [livG] group (R2C4_19690 [livG], R2C4_08560 [livG], R2C4_17025 [livG], R2C4_03400 [livG], R2C4_00460 [livG], R2C4_10210 [livG]) + R2C4_19685 [livM] group (R2C4_19685 [livM], R2C4_00455 [livM], R2C4_03415 [livM], R2C4_08540 [livM], R2C4_17005 [livM]) + R2C4_19680 [livH] group (R2C4_19680 [livH], R2C4_08545 [livH], R2C4_17020 [livH], R2C4_03410 [livH], R2C4_00450 [livH], R2C4_10200 [livH]) + R2C4_19675 [livK] group (R2C4_19675 [livK], R2C4_08565 [livK], R2C4_17000 [livK], R2C4_03395 [livK], R2C4_00445 [livK], R2C4_10195 [livK], R2C4_19665 [livK]) (relation type not given).
  Melibiose/Raffinose/Isomaltotriose is linked to ugpC (relation type not given).
  Mannitol/D-Sorbitol is linked to ugpC (relation type not given).
  Sucrose/Maltose/alpha,alpha-Trehalose is linked to ugpC (relation type not given).
  Cellobiose is linked to ugpC (relation type not given).
  alpha-1,5-L-Arabinobiose/alpha-1,5-L-Arabinotriose/alpha-1,5-L-Arabinotetraose is linked to ugpC (relation type not given).
  Chitobiose is linked to ugpC (relation type not given).
  Phospholipid is linked to the complex of R2C4_06500 [mlaF] + R2C4_06505 [mlaE] + R2C4_15255 [mlaC] + mlaD (relation type not given).
  Coelichelin/Fe-enterobactin is linked to the complex of R2C4_00515 [fagD] + R2C4_00510 [fepD] + R2C4_00500 [fepC] + R2C4_00505 [fepG] (relation type not given).
  D-Glucose/D-Mannose is linked to the complex of ugpC + R2C4_00055 [gtsC] + R2C4_00060 [gtsB] + R2C4_00065 [gtsA] (relation type not given).
  Adenosine/Inosine/Uridine is linked to the complex of R2C4_13480 [bmpA]/R2C4_13095 [bmpA] + R2C4_13500 [nupC]/R2C4_13090 [nupC] + R2C4_13490 [nupA]/R2C4_13080 [nupA] + R2C4_13495 [nupB]/R2C4_13085 [nupB] (relation type not given).
  Zinc cation is linked to the complex of R2C4_20770 [znuC] + R2C4_20765 [znuB] + R2C4_20780 [znuA] (relation type not given).
  Fe2+/Manganese is linked to the complex of R2C4_02340 [sitB] + R2C4_02350 [sitD] + R2C4_02345 [sitC] + R2C4_02335 [sitA] (relation type not given).
  sn-Glycerol 3-phosphate is linked to the complex of R2C4_00290 [ugpC] + ugpE + ugpA + ugpB (relation type not given).
  Glycerol is linked to the complex of R2C4_03875 [glpS] + R2C4_03860 [glpQ] + R2C4_03865 [glpP] + R2C4_03880 [glpV] + R2C4_03870 [glpT] (relation type not given).

[Genes]
  R2C4_14885: sulfate ABC transporter substrate-binding protein [K05772]
  R2C4_14895: ABC transporter permease subunit [K05773]
  R2C4_14890: ATP-binding cassette domain-containing protein [K06857; EC 7.3.2.6]
  R2C4_20045: ABC transporter substrate-binding protein [K15576]
  R2C4_20050: ABC transporter permease [K15577]
  R2C4_20055: ABC transporter ATP-binding protein [K15578; EC 7.3.2.4]
  R2C4_03545: taurine ABC transporter substrate-binding protein [K15551]
  R2C4_03555: ABC transporter permease subunit [K15552]
  R2C4_03550: ABC transporter ATP-binding protein [K10831; EC 7.6.2.7]
  modA (R2C4_20950): molybdate ABC transporter substrate-binding protein [K02020]
  modB (R2C4_20945): molybdate ABC transporter permease subunit [K02018]
  modC (R2C4_20940): molybdenum ABC transporter ATP-binding protein [K02017; EC 7.3.2.5]
  R2C4_16975: Fe(3+) ABC transporter substrate-binding protein [K02012]
  R2C4_02135: ABC transporter substrate-binding protein [K02012]
  R2C4_16985: iron ABC transporter permease [K02011]
  R2C4_06380: ABC transporter ATP-binding protein [K02010; EC 7.2.2.7]
  R2C4_18545: thiamine ABC transporter substrate binding subunit [K02064]
  R2C4_18550: thiamine/thiamine pyrophosphate ABC transporter permease ThiP [K02063]
  R2C4_18555: ATP-binding cassette domain-containing protein [K02062; EC 7.6.2.15]
  R2C4_03565: extracellular solute-binding protein [K11069]
  R2C4_03580: ABC transporter permease [K11070]
  R2C4_03575: ABC transporter permease [K11071]
  R2C4_03570: ABC transporter ATP-binding protein [K11072; EC 7.6.2.11]
  R2C4_17500: polyamine ABC transporter substrate-binding protein [K11073]
  R2C4_02995: extracellular solute-binding protein [K11073]
  R2C4_20465: extracellular solute-binding protein [K11073]
  R2C4_00805: extracellular solute-binding protein [K11073]
  R2C4_17515: ABC transporter permease subunit [K11074]
  R2C4_20480: ABC transporter permease subunit [K11074]
  R2C4_17510: ABC transporter permease subunit [K11075]
  R2C4_20475: ABC transporter permease subunit [K11075]
  R2C4_17505: ABC transporter ATP-binding protein [K11076; EC 7.6.2.16]
  R2C4_20470: ABC transporter ATP-binding protein [K11076; EC 7.6.2.16]
  R2C4_19940: glycine/betaine ABC transporter substrate-binding protein [K02002]
  R2C4_05595: glycine/betaine ABC transporter substrate-binding protein [K02002]
  R2C4_05600: glycine/betaine ABC transporter substrate-binding protein [K02002]
  R2C4_19930: ABC transporter permease subunit [K02001]
  R2C4_05610: ABC transporter permease subunit [K02001]
  R2C4_19935: betaine/proline/choline family ABC transporter ATP-binding protein [K02000; EC 7.6.2.9]
  R2C4_05605: betaine/proline/choline family ABC transporter ATP-binding protein [K02000; EC 7.6.2.9]
  ugpC (R2C4_00050): sn-glycerol-3-phosphate ABC transporter ATP-binding protein UgpC [K10112; EC 7.5.2.-]
  R2C4_15255: ABC transporter substrate-binding protein [K07323]
  mlaD (R2C4_10265): outer membrane lipid asymmetry maintenance protein MlaD [K02067]
  R2C4_06505: ABC transporter permease [K02066]
  R2C4_06500: ATP-binding cassette domain-containing protein [K02065]
  R2C4_13480: BMP family ABC transporter substrate-binding protein [K07335]
  R2C4_13095: BMP family ABC transporter substrate-binding protein [K07335]
  R2C4_13495: ABC transporter permease [K23535]
  R2C4_13085: ABC transporter permease [K23535]
  R2C4_13500: ABC transporter permease [K23536]
  R2C4_13090: ABC transporter permease [K23536]
  R2C4_13490: ABC transporter ATP-binding protein [K23537]
  R2C4_13080: ABC transporter ATP-binding protein [K23537]
  R2C4_00065: carbohydrate ABC transporter substrate-binding protein [K17315]
  R2C4_00060: sugar ABC transporter permease [K17316]
  R2C4_00055: carbohydrate ABC transporter permease [K17317]
  R2C4_03880: carbohydrate ABC transporter substrate-binding protein [K17321]
  R2C4_03865: sugar ABC transporter permease [K17322]
  R2C4_03860: carbohydrate ABC transporter permease [K17323]
  R2C4_03875: ABC transporter ATP-binding protein [K17324]
  R2C4_03870: ABC transporter ATP-binding protein [K17325]
  ugpB (R2C4_00305): sn-glycerol-3-phosphate ABC transporter substrate-binding protein UgpB [K05813]
  ugpA (R2C4_00300): sn-glycerol-3-phosphate ABC transporter permease UgpA [K05814]
  ugpE (R2C4_00295): sn-glycerol-3-phosphate ABC transporter permease UgpE [K05815]
  R2C4_00290: sn-glycerol-3-phosphate import ATP-binding protein UgpC [K05816; EC 7.6.2.10]
  R2C4_17830: cell envelope biogenesis protein OmpA [K02040]
  R2C4_08610: phosphonate ABC transporter substrate-binding protein [K02040]
  pstC (R2C4_08615): phosphate ABC transporter permease subunit PstC [K02037]
  pstA (R2C4_08620): phosphate ABC transporter permease PstA [K02038]
  R2C4_08625: phosphate ABC transporter ATP-binding protein [K02036; EC 7.3.2.1]
  phnD (R2C4_13310): phosphonate ABC transporter substrate-binding protein [K02044]
  R2C4_01010: phosphate/phosphite/phosphonate ABC transporter substrate-binding protein [K02044]
  phnD (R2C4_03360): phosphate/phosphite/phosphonate ABC transporter substrate-binding protein [K02044]
  phnE (R2C4_13300): phosphonate ABC transporter, permease protein PhnE [K02042]
  phnE (R2C4_13305): phosphonate ABC transporter, permease protein PhnE [K02042]
  phnE (R2C4_03375): phosphonate ABC transporter, permease protein PhnE [K02042]
  phnE (R2C4_01020): phosphonate ABC transporter, permease protein PhnE [K02042]
  phnE (R2C4_03370): phosphonate ABC transporter, permease protein PhnE [K02042]
  phnC (R2C4_13315): phosphonate ABC transporter ATP-binding protein [K02041; EC 7.3.2.2]
  R2C4_01015: ATP-binding cassette domain-containing protein [K02041; EC 7.3.2.2]
  phnC (R2C4_03365): phosphonate ABC transporter ATP-binding protein [K02041; EC 7.3.2.2]
  R2C4_20015: amino acid ABC transporter substrate-binding protein [K10001]
  R2C4_20025: ABC transporter permease subunit [K10002]
  R2C4_20020: amino acid ABC transporter permease [K10003]
  R2C4_20030: amino acid ABC transporter ATP-binding protein [K10004; EC 7.4.2.1]
  R2C4_15830: amino acid ABC transporter substrate-binding protein [K09969]
  R2C4_15825: ABC transporter permease subunit [K09970]
  R2C4_15820: amino acid ABC transporter permease [K09971]
  R2C4_15815: amino acid ABC transporter ATP-binding protein [K09972; EC 7.4.2.1]
  R2C4_16790: amino acid ABC transporter substrate-binding protein [K16961]
  R2C4_16785: amino acid ABC transporter permease [K16962]
  R2C4_16780: amino acid ABC transporter ATP-binding protein [K16963]
  R2C4_19675: ABC transporter substrate-binding protein [K01999]
  R2C4_08565: branched-chain amino acid ABC transporter substrate-binding protein [K01999]
  R2C4_17000: ABC transporter substrate-binding protein [K01999]
  R2C4_03395: ABC transporter permease [K01999]
  R2C4_00445: ABC transporter substrate-binding protein [K01999]
  R2C4_10195: ABC transporter substrate-binding protein [K01999]
  R2C4_19665: ABC transporter substrate-binding protein [K01999]
  R2C4_19680: branched-chain amino acid ABC transporter permease [K01997]
  R2C4_08545: branched-chain amino acid ABC transporter permease [K01997]
  R2C4_17020: branched-chain amino acid ABC transporter permease [K01997]
  R2C4_03410: branched-chain amino acid ABC transporter permease [K01997]
  R2C4_00450: branched-chain amino acid ABC transporter permease [K01997]
  R2C4_10200: branched-chain amino acid ABC transporter permease [K01997]
  R2C4_19685: branched-chain amino acid ABC transporter permease [K01998]
  R2C4_00455: branched-chain amino acid ABC transporter permease [K01998]
  R2C4_03415: branched-chain amino acid ABC transporter permease [K01998]
  R2C4_08540: branched-chain amino acid ABC transporter permease [K01998]
  R2C4_17005: branched-chain amino acid ABC transporter permease [K01998]
  R2C4_19690: ABC transporter ATP-binding protein [K01995]
  R2C4_08560: ABC transporter ATP-binding protein [K01995]
  R2C4_17025: ABC transporter ATP-binding protein [K01995]
  R2C4_03400: ABC transporter ATP-binding protein [K01995]
  R2C4_00460: ABC transporter ATP-binding protein [K01995]
  R2C4_10210: ABC transporter ATP-binding protein [K01995]
  R2C4_19695: ABC transporter ATP-binding protein [K01996]
  R2C4_03405: ABC transporter ATP-binding protein [K01996]
  R2C4_00465: ABC transporter ATP-binding protein [K01996]
  R2C4_08555: ABC transporter ATP-binding protein [K01996]
  R2C4_16995: ABC transporter ATP-binding protein [K01996]
  R2C4_10215: ABC transporter ATP-binding protein [K01996]
  R2C4_14280: ABC transporter substrate-binding protein [K13893]
  R2C4_14275: microcin C ABC transporter permease YejB [K13894]
  R2C4_14270: ABC transporter permease [K13895]
  R2C4_14265: ABC transporter ATP-binding protein [K13896]
  R2C4_00515: iron-siderophore ABC transporter substrate-binding protein [K25286]
  R2C4_00510: iron chelate uptake ABC transporter family permease subunit [K23186]
  R2C4_00505: iron chelate uptake ABC transporter family permease subunit [K23187]
  R2C4_00500: ABC transporter ATP-binding protein [K23188; EC 7.2.2.17, 7.2.2.-]
  R2C4_20780: zinc transporter [K09815]
  R2C4_20765: hypothetical protein [K09816]
  R2C4_20770: ATP-binding cassette domain-containing protein [K09817; EC 7.2.2.20]
  R2C4_02335: metal ABC transporter substrate-binding protein [K11604]
  R2C4_02345: metal ABC transporter permease [K11605]
  R2C4_02350: metal ABC transporter permease [K11606]
  R2C4_02340: manganese/iron ABC transporter ATP-binding protein [K11607]
  R2C4_12225: capsule biosynthesis protein [K10107]
  R2C4_12220: ATP-binding cassette domain-containing protein [K09689; EC 7.6.2.12]
  R2C4_11160: lipoprotein-releasing ABC transporter permease subunit [K09808]
  R2C4_11155: ABC transporter ATP-binding protein [K09810; EC 7.6.2.-]
  ccmD (R2C4_09765): heme exporter protein CcmD [K02196]
  R2C4_09770: heme ABC transporter permease [K02195]
  ccmB (R2C4_09775): heme exporter protein CcmB [K02194]
  ccmA (R2C4_09780): heme ABC exporter ATP-binding protein CcmA [K02193; EC 7.6.2.5]
  lptF (R2C4_07340): LPS export ABC transporter permease LptF [K07091]
  lptG (R2C4_07335): LPS export ABC transporter permease LptG [K11720]
  lptB (R2C4_17745): LPS export ABC transporter ATP-binding protein [K06861; EC 7.5.2.5]
  R2C4_03525: ABC transporter permease [K19341]
  R2C4_03520: ABC transporter ATP-binding protein [K19340]
  R2C4_13725: cell division protein FtsX [K09811]
  R2C4_13730: ATP-binding cassette domain-containing protein [K09812]
  R2C4_12000: ABC transporter ATP-binding protein [K11085; EC 7.5.2.6]
  R2C4_09860: ABC transporter ATP-binding protein/permease [K24821]
  R2C4_17965: ABC transporter ATP-binding protein [K18893]
  R2C4_03670: ATP-binding cassette domain-containing protein [K12541]
  R2C4_15245: type I secretion system permease/ATPase [K12536]

Name of this pathway: ABC transporters - Leisingera aquaemixtae
KEGG pathway laqu02010
Class: Environmental Information Processing > Membrane transport
